Pathway: Amino sugar and nucleotide sugar metabolism - Pediococcus parvulus
KEGG pathway ppau00520
Organism: Pediococcus parvulus (Prokaryotes > Bacteria > Bacilli > Pediococcus)
Genes are placed on KEGG's reference pathway by orthology. The organism may not use every step.
Only part of this genome's gene assignments is listed here.
Class: Metabolism > Glycan biosynthesis and metabolism

UDP-GlcNAc biosynthesis, prokaryotes, Fru-6P => UDP-GlcNAc (module M00909, complete in this genome):
Step 1: D-Fructose 6-phosphate => D-Glucosamine 6-phosphate. Reaction R00768.
Step 2: D-Glucosamine 6-phosphate <=> alpha-D-Glucosamine 1-phosphate. Reaction R02060.
Step 3: alpha-D-Glucosamine 1-phosphate => N-Acetyl-alpha-D-glucosamine 1-phosphate. Acetyl-CoA + alpha-D-Glucosamine 1-phosphate <=> CoA + N-Acetyl-alpha-D-glucosamine 1-phosphate (R05332, EC 2.3.1.157). Catalysed by bifunctional UDP-N-acetylglucosamine pyrophosphorylase / glucosamine-1-phosphate N-acetyltransferase: glmU (ABUE38_09305).
Step 4: N-Acetyl-alpha-D-glucosamine 1-phosphate => UDP-N-acetyl-alpha-D-glucosamine. UTP + N-Acetyl-alpha-D-glucosamine 1-phosphate <=> Diphosphate + UDP-N-acetyl-alpha-D-glucosamine (R00416, EC 2.7.7.23). Catalysed by bifunctional UDP-N-acetylglucosamine pyrophosphorylase / glucosamine-1-phosphate N-acetyltransferase: glmU.

Modules complete in this genome:
* UDP-GlcNAc biosynthesis, prokaryotes, Fru-6P => UDP-GlcNAc (M00909)
* UDP-MurNAc biosynthesis, Fru-6P => UDP-MurNAc (M00995)
